A KEGG organism pathway
Organism: Methanocorpusculum labreanum (Prokaryotes > Archaea > Methanobacteriota > Methanocorpusculum)
Derived from the reference map by orthology, which does not show that the pathway is active here.

## Reaction sequence 1 (genes listed for only part of it)
1) CO2 + D-Ribulose 1,5-bisphosphate => 3-Phospho-D-glycerate. D-Ribulose 1,5-bisphosphate + CO2 + H2O <=> 2 3-Phospho-D-glycerate (R00024, EC 4.1.1.39). Catalysed by ribulose-bisphosphate carboxylase large chain: Mlab_0558.
2) 3-Phospho-D-glycerate => 3-Phospho-D-glyceroyl phosphate. ATP + 3-Phospho-D-glycerate <=> ADP + 3-Phospho-D-glyceroyl phosphate (R01512, EC 2.7.2.3). Catalysed by phosphoglycerate kinase: Mlab_1251.
3) 3-Phospho-D-glyceroyl phosphate => D-Glyceraldehyde 3-phosphate. D-Glyceraldehyde 3-phosphate + Orthophosphate + NAD+ <=> 3-Phospho-D-glyceroyl phosphate + NADH + H+ (R01061, EC 1.2.1.59). Catalysed by glyceraldehyde-3-phosphate dehydrogenase (NAD(P)+) (phosphorylating): Mlab_1723. Alternatively: D-Glyceraldehyde 3-phosphate + Orthophosphate + NADP+ <=> 3-Phospho-D-glyceroyl phosphate + NADPH + H+ (R01063, EC 1.2.1.59). Catalysed by glyceraldehyde-3-phosphate dehydrogenase (NAD(P)+) (phosphorylating): Mlab_1723.
4) D-Glyceraldehyde 3-phosphate <=> Glycerone phosphate (R01015, EC 5.3.1.1). Catalysed by triosephosphate isomerase (TIM): Mlab_1172.
5) D-Glyceraldehyde 3-phosphate + Glycerone phosphate => D-Fructose 1,6-bisphosphate. Reaction R01068. No gene is listed for this step.
6) D-Fructose 1,6-bisphosphate => D-Fructose 6-phosphate. D-Fructose 1,6-bisphosphate + H2O <=> D-Fructose 6-phosphate + Orthophosphate (R00762, EC 3.1.3.11). Catalysed by fructose-1,6-bisphosphatase I: Mlab_1328.
7) D-Fructose 6-phosphate + D-Glyceraldehyde 3-phosphate => D-Erythrose 4-phosphate + D-Xylulose 5-phosphate. Reaction R01067. No gene is listed for this step.
8) D-Erythrose 4-phosphate + Glycerone phosphate => Sedoheptulose 1,7-bisphosphate. Reaction R01829. No gene is listed for this step.
9) From the product of step 7: D-Erythrose 4-phosphate + D-Fructose 6-phosphate => Sedoheptulose 7-phosphate + D-Glyceraldehyde 3-phosphate. Reaction R08575. No gene is listed for this step.
10) From the product of step 8: Sedoheptulose 1,7-bisphosphate => Sedoheptulose 7-phosphate. Reaction R01845. No gene is listed for this step.
11) Sedoheptulose 7-phosphate + D-Glyceraldehyde 3-phosphate => D-Ribose 5-phosphate + D-Xylulose 5-phosphate. Reaction R01641. No gene is listed for this step.
12) D-Ribose 5-phosphate <=> D-Ribulose 5-phosphate (R01056, EC 5.3.1.6). Catalysed by ribose 5-phosphate isomerase A: Mlab_0355.
13) From the product of step 11: D-Xylulose 5-phosphate => D-Ribulose 5-phosphate. Reaction R01529. No gene is listed for this step.
14) D-Ribulose 5-phosphate => D-Ribulose 1,5-bisphosphate. Reaction R01523. No gene is listed for this step.

## Further reactions
Oxaloacetate => (S)-Malate. (S)-Malate + NAD+ <=> Oxaloacetate + NADH + H+ (R00342, EC 1.1.1.37). Catalysed by malate dehydrogenase: Mlab_0615, Mlab_1271.

The pathway described above: Carbon fixation in photosynthetic organisms - Methanocorpusculum labreanum
KEGG pathway mla00710
Class: Metabolism > Energy metabolism
